Pathway: Chlorocyclohexane and chlorobenzene degradation - Gimibacter soli
KEGG pathway gso00361
Organism: Gimibacter soli (Prokaryotes > Bacteria > Alphaproteobacteria > Gimibacter)
Projected from a reference pathway through KEGG orthologs, so not all of it need apply to this organism.
Class: Metabolism > Xenobiotics biodegradation and metabolism

Reactions:
2,5-Dichloro-carboxymethylenebut-2-en-4-olide => 2,5-Dichloro-4-oxohex-2-enedioate. 2,5-Dichloro-carboxymethylenebut-2-en-4-olide + H2O <=> 2,5-Dichloro-4-oxohex-2-enedioate (R06835, EC 3.1.1.45). Catalysed by carboxymethylenebutenolidase: PH603_02285.
cis-2-Chloro-4-carboxymethylenebut-2-en-1,4-olide => 2-Chloromaleylacetate. cis-2-Chloro-4-carboxymethylenebut-2-en-1,4-olide + H2O <=> 2-Chloromaleylacetate (R05511, EC 3.1.1.45). Catalysed by carboxymethylenebutenolidase: PH603_02285.
trans-4-Carboxymethylenebut-2-en-4-olide => 2-Maleylacetate. trans-4-Carboxymethylenebut-2-en-4-olide + H2O <=> 2-Maleylacetate (R06838, EC 3.1.1.45). Catalysed by carboxymethylenebutenolidase: PH603_02285.
cis-4-Carboxymethylenebut-2-en-4-olide => 2-Maleylacetate. cis-4-Carboxymethylenebut-2-en-4-olide + H2O <=> 2-Maleylacetate (R03893, EC 3.1.1.45). Catalysed by carboxymethylenebutenolidase: PH603_02285.
Protoanemonin => cis-Acetylacrylate. Protoanemonin + H2O <=> cis-Acetylacrylate (R05510, EC 3.1.1.45). Catalysed by carboxymethylenebutenolidase: PH603_02285.
2,3,5-Trichlorodienelactone => 2,3,5-Trichloromaleylacetate. 2,3,5-Trichlorodienelactone + H2O <=> 2,3,5-Trichloromaleylacetate (R09136, EC 3.1.1.45). Catalysed by carboxymethylenebutenolidase: PH603_02285.
